Organism: Brassica oleracea
Source: PlantRegMap (part 9 of 11)

Genes with the motif in their promoter, continued:
LOC106301661, LOC106336759, LOC106345064, LOC106313122, LOC106341974, LOC106309886, LOC106301568, LOC106312393, LOC106315954, LOC106300628, LOC106314962, LOC106316859, LOC106343285, LOC106328486, LOC106292722, LOC106320803, LOC106328269, trnY, LOC106341889, LOC106344585, LOC106300903, LOC106315683, LOC106335419, LOC106318578, LOC106318166,
LOC106336861, LOC106303440, LOC106320344, LOC106292997, LOC106301818, LOC106323527, LOC106332658, LOC106296727, LOC106319423, LOC106294885, LOC106300396, LOC106305475, LOC106319110, LOC106304492, LOC106309676, LOC106295851, LOC106336615, LOC106343582, LOC106295923, LOC106312488, LOC106299039, LOC106341778, LOC106340813, LOC106315427, LOC106294327,
LOC106328390, LOC106317584, LOC106297787, LOC106318913, LOC106331110, LOC106312780, LOC106292761, LOC106298170, LOC106340776, LOC106340718, LOC106325583, LOC106301166, LOC106293091, LOC106328958, LOC106330311, LOC106340738, LOC106306378, LOC106294738, LOC106316507, LOC106317927, LOC106310822, LOC106331718, LOC106313432, LOC106294569, LOC106307498,
LOC106303056, LOC106307332, TRNAL-UAG, LOC106342151, LOC106300803, LOC106298208, LOC106336406, LOC106343864, LOC106313118, LOC106313109, LOC106309228, LOC106296929, LOC106336600, LOC106304653, LOC106319538, LOC106312664, LOC106324877, LOC106329075, LOC106308299, LOC106297467, LOC106305078, LOC106319870, LOC106331560, LOC106344309, LOC106299167,
LOC106293930, LOC106335257, LOC106337909, LOC106294782, LOC106311609, LOC106301986, LOC106297221, LOC106309714, LOC106297175, LOC106312055, LOC106341672, LOC106293272, LOC106298358, LOC106334509, LOC106300203, LOC106332481, LOC106329346, LOC106303568, LOC106335598, LOC106323254, LOC106297113, LOC106311597, LOC106342274, LOC106309286, LOC106326708,
LOC106315687, LOC106313269, LOC106312699, LOC106335475, LOC106331764, LOC106299882, LOC106343650, LOC106301566, LOC106332694, LOC106295586, LOC106328007, LOC106311468, LOC106323720, LOC106320243, LOC106295895, LOC106341196, LOC106309583, LOC106334843, LOC106293695, LOC106298269, LOC106328255, LOC106343446, LOC106293390, LOC106315073, LOC106329182,
LOC106300222, LOC106336704, LOC106326611, LOC106312799, LOC106306007, LOC106295127, LOC106328672, LOC106306351, LOC106317523, LOC106316030, LOC106316401, LOC106316473, LOC106331518, LOC106333381, LOC106327361, LOC106343243, LOC106337375, LOC106333799, LOC106340670, LOC106339883, LOC106318965, LOC106318184, LOC106298310, LOC106315266, LOC106294709,
LOC106298575, LOC106338879, LOC106309543, LOC106335510, LOC106341462, LOC106330776, LOC106305848, LOC106340148, LOC106320363, LOC106308148, LOC106292976, LOC106296170, LOC106302300, LOC106342658, LOC106321961, LOC106335184, LOC106328402, LOC106315678, LOC106315633, LOC106328016, LOC106344527, LOC106314603, LOC106293057, LOC106312398, LOC106342513,
LOC106325632, LOC106305932, LOC106322669, LOC106307316, LOC106325194, LOC106319433, LOC106297802, LOC106319581, LOC106298279, LOC106337038, LOC106331688, LOC106330036, LOC106317827, LOC106294638, LOC106305559, LOC106340940, LOC106309737, LOC106300359, LOC106335552, LOC106334581, LOC106317941, LOC106340778, LOC106311393, LOC106311137, LOC106305976,
LOC106341464, LOC106327527, LOC106315528, LOC106343565, LOC106310043, LOC106321256, LOC106314291, LOC106296275, LOC106334734, LOC106344078, LOC106313738, LOC106336980, LOC106344343, LOC106311712, LOC106335593, LOC106312533, LOC106293152, LOC106307744, LOC106336340, LOC106316785, LOC106295155, LOC106309246, LOC106298382, LOC106309127, LOC106331624,
LOC106331543, LOC106304875, LOC106306723, LOC106332317, LOC106306726, LOC106341112, LOC106300463, LOC106325540, LOC106310223, LOC106322215, LOC106326953, LOC106328552, LOC106311297, LOC106298982, LOC106307019, LOC106300386, LOC106300933, LOC106322436, LOC106336790, LOC106304593, LOC106334683, LOC106339037, LOC106340188, LOC106317439, LOC106294263,
LOC106316976, LOC106303978, LOC106309512, LOC106325534, LOC106338490, LOC106339711, LOC106313416, LOC106338702, LOC106333979, LOC106310917, LOC106335093, LOC106320763, LOC106325126, LOC106298458, LOC106330250, LOC106301667, LOC106299313, LOC106308488, LOC106330744, LOC106303569, LOC106321814, LOC106339627, LOC106338827, LOC106293090, LOC106309135,
LOC106300897, LOC106306739, LOC106330209, LOC106327175, LOC106307132, LOC106299879, LOC106316625, LOC106340361, LOC106292692, LOC106343658, LOC106308348, LOC106320014, LOC106335849, LOC106306113, LOC106303028, LOC106295938, LOC106328366, LOC106337355, LOC106307853, LOC106329303, LOC106296978, LOC106309594, LOC106301981, LOC106334972, LOC106317824,
LOC106338195, LOC106301185, LOC106341362, LOC106300692, LOC106317408, LOC106318321, LOC106293240, LOC106319306, LOC106308289, LOC106329371, LOC106324983, LOC106323840, LOC106292167, LOC106302001, LOC106312912, LOC106343201, LOC106302191, LOC106326017, LOC106323909, LOC106295352, LOC106296683, LOC106295442, LOC106338016, LOC106301833, LOC106323000,
LOC106341586, LOC106316750, LOC106315390, LOC106317487, LOC106318359, LOC106338723, LOC106337458, LOC106314247, LOC106301433, LOC106293095, LOC106344039, LOC106294252, LOC106305896, LOC106305892, LOC106309674, LOC106307810, LOC106338629, LOC106295058, LOC106333076, LOC106298117, LOC106311646, LOC106308066, LOC106332971, LOC106318693, LOC106344727,
LOC106328851, LOC106315446, LOC106327833, LOC106311915, LOC106323815, LOC106319412, LOC106318461, LOC106320656, LOC106313554, LOC106323743, LOC106331971, LOC106344437, LOC106292420, LOC106326797, LOC106305670, LOC106342114, LOC106296167, LOC106300653, LOC106308022, LOC106294370, LOC106339301, LOC106336876, LOC106329384, LOC106320798, LOC106315514,
LOC106306267, LOC106318820, LOC106311978, LOC106304896, LOC106301613, LOC106309744, LOC106301237, LOC106327896, LOC106322442, LOC106342490, LOC106294485, LOC106335252, LOC106336125, LOC106334709, LOC106303283, LOC106339474, LOC106311784, LOC106306537, LOC106305181, LOC106306279, LOC106341971, LOC106327253, LOC106295712, LOC106293645, LOC106336409,
LOC106297767, LOC106344120, LOC106338511, LOC106301257, LOC106305050, LOC106301987, LOC106308083, LOC106342543, LOC106327712, LOC106296209, LOC106310109, LOC106298509, LOC106335515, LOC106307232, LOC106324174, LOC106325318, LOC106327698, LOC106310054, LOC106343724, LOC106338193, LOC106311167, LOC106313314, LOC106298482, LOC106335706, LOC106314420,
LOC106320913, LOC106323421, LOC106319463, LOC106328194, LOC106319508, LOC106303870, LOC106327959, LOC106331034, LOC106298801, LOC106320445, LOC106321393, LOC106341927, LOC106325043, LOC106343697, LOC106332260, LOC106334090, LOC106331683, LOC106331454, LOC106293612, LOC106316903, LOC106311999, LOC106316413, LOC106297909, LOC106312257, LOC106300265,
LOC106335428, LOC106295245, LOC106294610, LOC106327215, LOC106309843, LOC106302069, LOC106306193, LOC106327067, LOC106331714, LOC106328268, LOC106317301, LOC106336595, LOC106314471, LOC106323499, LOC106310057, LOC106335984, LOC106339742, LOC106309965, LOC106292750, LOC106321784, LOC106316885, LOC106308761, LOC106317677, LOC106317358, LOC106301487,
LOC106298993, LOC106309858, LOC106309733, LOC106331537, LOC106311060, LOC106332759, LOC106301156, LOC106315895, LOC106328903, LOC106297783, LOC106336366, LOC106299992, LOC106319272, TRNAV-CAC, LOC106298505, LOC106299515, LOC106334521, LOC106312524, LOC106294533, LOC106328251, LOC106338391, LOC106324645, LOC106322463, LOC106336515, LOC106316243,
LOC106316791, LOC106292896, LOC106327346, LOC106318683, LOC106300781, LOC106326309, LOC106294870, LOC106334449, LOC106303040, LOC106330855, LOC106308123, LOC106317651, LOC106342365, LOC106314064, LOC106310110, LOC106313280, LOC106318551, LOC106294523, LOC106304859, LOC106309263, LOC106302060, LOC106324428, LOC106330953, LOC106299626, LOC106303339,
LOC106307092, LOC106295231, LOC106294959, LOC106309523, LOC106300471, LOC106334963, LOC106296540, LOC106295494, LOC106337161, LOC106316261, LOC106325144, LOC106316744, LOC106344664, LOC106326250, LOC106312860, trnS, LOC106333518, LOC106332995, LOC106294432, LOC106330710, LOC106315519, LOC106328362, LOC106315604, LOC106318869, LOC106294066,
LOC106300497, LOC106309677, LOC106316718, LOC106310365, LOC106326584, LOC106344329, LOC106305477, LOC106329318, LOC106301564, LOC106342617, LOC106335448, LOC106342253, LOC106303049, LOC106320911, LOC106304923, LOC106343333, LOC106305365, LOC106313294, LOC106303842, LOC106320999, LOC106342150, LOC106315008, LOC106342679, LOC106307343, LOC106296681,
LOC106342013, LOC106338623, LOC106331837, LOC106343653, LOC106298271, LOC106301165, LOC106325724, LOC106332878, LOC106313565, LOC106292672, LOC106327828, LOC106331815, LOC106305419, LOC106339038, LOC106312425, LOC106337461, LOC106320151, LOC106331824, LOC106293503, LOC106306500, LOC106328103, LOC106311082, LOC106315513, LOC106339273, LOC106341869,
LOC106302717, LOC106324868, LOC106341338, LOC106309006, LOC106299940, LOC106344428, LOC106295061, LOC106305308, LOC106337876, LOC106333834, LOC106307030, LOC106341209, LOC106325912, LOC106334806, LOC106299689, LOC106312211, LOC106342407, LOC106340867, LOC106339555, LOC106306527, LOC106295513, LOC106328671, LOC106342890, LOC106327497, LOC106340200,
LOC106338795, LOC106314570, LOC106318143, LOC106327912, LOC106318227, LOC106335942, LOC106329526, LOC106295337, LOC106331359, LOC106334611, LOC106331710, LOC106302861, LOC106305627, LOC106335705, LOC106323480, LOC106299983, LOC106304283, LOC106308017, LOC106311584, LOC106298266, LOC106333832, TRNAR-UCU, LOC106317753, LOC106326581, LOC106344724,
LOC106338821, LOC106306098, LOC106308985, LOC106315441, LOC106332764, LOC106303698, LOC106316909, LOC106295456, LOC106322886, LOC106341314, LOC106306521, LOC106342128, LOC106303231, LOC106318712, LOC106324647, LOC106303319, LOC106307115, LOC106296577, LOC106317190, LOC106331996, LOC106292619, LOC106304915, LOC106326559, LOC106337255, LOC106314783,
LOC106338753, LOC106328577, LOC106294473, LOC106325313, LOC106330538, LOC106310265, LOC106309193, LOC106313192, LOC106298626, LOC106329938, LOC106312248, LOC106309823, LOC106315821, LOC106316444, LOC106324685, LOC106298042, LOC106331468, LOC106307135, LOC106332657, LOC106301876, LOC106324239, LOC106321888, LOC106329610, LOC106319141, LOC106325249,
LOC106305126, LOC106345053, LOC106333397, LOC106312832, LOC106335555, LOC106317367, LOC106294918, LOC106307142, LOC106316161, LOC106307908, LOC106295988, LOC106315663, LOC106295668, LOC106310540, LOC106296571, LOC106302167, LOC106315919, LOC106330448, LOC106328177, LOC106326105, LOC106336808, LOC106309547, LOC106302567, LOC106326206, LOC106324708,
LOC106327679, LOC106313673, LOC106301567, LOC106293653, LOC106304971, LOC106326739, LOC106339545, LOC106322760, LOC106325147, LOC106333736, LOC106293533, LOC106333180, LOC106336690, LOC106342577, LOC106319047, LOC106322525, LOC106326411, LOC106338799, TRNAL-UAA, LOC106344409, LOC106312303, LOC106316678, LOC106336775, LOC106326070, LOC106335651,
LOC106322491, LOC106301098, LOC106313655, LOC106333922, LOC106323550, LOC106341016, LOC106299593, LOC106314058, LOC106326747, LOC106292557, LOC106311560, LOC106343032, LOC106296951, orf257, LOC106293118, LOC106305328, LOC106295287, LOC106330001, LOC106311768, LOC106304575, LOC106303775, LOC106325290, LOC106317362, LOC106335813, LOC106300018,
LOC106322631, LOC106328680, LOC106307935, LOC106320371, LOC106332055, LOC106295758, LOC106327749, LOC106305163, LOC106342596, LOC106319448, LOC106295733, LOC106316007, LOC106338135, LOC106338320, LOC106341185, LOC106331026, LOC106343942, LOC106325539, LOC106303073, LOC106333023, LOC106301491, LOC106299891, LOC106343721, LOC106343934, LOC106329845,
TRNAQ-CUG, LOC106342164, LOC106343009, LOC106337513, LOC106309638, LOC106317950, LOC106325203, LOC106318339, LOC106324358, LOC106303320, LOC106301270, LOC106301378, LOC106301634, LOC106308078, LOC106307182, LOC106321375, LOC106343783, LOC106307700, LOC106301662, LOC106302632, LOC106326720, LOC106294476, LOC106320781, LOC106328766, LOC106296045,
LOC106341612, LOC106334965, LOC106306571, LOC106340549, LOC106335128, LOC106319703, LOC106327102, LOC106319663, LOC106337468, LOC106310839, LOC106340722, LOC106302533, LOC106318480, LOC106316657, LOC106296689, LOC106307014, LOC106326693, LOC106295209, LOC106337039, LOC106311089, LOC106344904, LOC106322869, LOC106307814, LOC106313706, LOC106309867,
LOC106312219, LOC106325764, LOC106315871, LOC106309492, LOC106295314, LOC106324920, LOC106341390, LOC106296153, LOC106324552, LOC106313389, LOC106328485, LOC106304897, LOC106307416, LOC106333847, LOC106314211, LOC106342871, LOC106314129, LOC106329457, LOC106307256, LOC106297400, LOC106344007, LOC106313887, LOC106328809, LOC106329550, LOC106325572,
LOC106311737, LOC106298178, LOC106310773, LOC106327338, LOC106312009, LOC106300155, LOC106337195, LOC106315322, LOC106334719, LOC106321244, LOC106304346, LOC106301509, LOC106318471, LOC106330228, LOC106333242, LOC106326493, LOC106330773, LOC106307129, TRNAH-GUG, LOC106326587, LOC106342093, LOC106304289, LOC106298229, LOC106324634, LOC106316590,
LOC106327521, LOC106294344, LOC106342339, LOC106341504, LOC106294568, LOC106292994, LOC106334472, LOC106301618, LOC106301884, LOC106327548, LOC106294027, LOC106324878, LOC106312548, LOC106294014, LOC106300885, LOC106339864, LOC106311520, LOC106340587, LOC106293404, LOC106310147, LOC106324837, LOC106306956, LOC106298771, LOC106340442, LOC106330471,
LOC106319747, LOC106312131, LOC106308566, LOC106313059, LOC106310126, LOC106302672, LOC106313096, LOC106319566, LOC106332880, LOC106306141, LOC106324982, LOC106299131, LOC106303904, LOC106298845, LOC106293015, LOC106320467, LOC106293252, LOC106294623, LOC106303610, LOC106332059, LOC106319937, LOC106312513, LOC106337142, LOC106327053, LOC106327491,
LOC106334220, LOC106293744, LOC106316902, LOC106335945, LOC106320112, LOC106300905, LOC106341842, LOC106338161, LOC106335897, LOC106294820, LOC106304407, LOC106302326, LOC106323615, LOC106308100, LOC106292632, LOC106329607, LOC106330962, LOC106306454, LOC106333544, LOC106343104, LOC106323245, LOC106295268, LOC106327979, LOC106325909, LOC106332908,
LOC106318087, LOC106343087, LOC106306139, LOC106342990, LOC106332515, LOC106334412, LOC106293422, LOC106330219, LOC106342822, LOC106332409, LOC106330585, LOC106331366, LOC106310316, LOC106301330, LOC106331263, LOC106327877, LOC106307411, LOC106336523, LOC106334970, LOC106336410, LOC106341354, LOC106307761, LOC106334910, LOC106315591, LOC106331820,
LOC106337144, LOC106295651, LOC106309004, LOC106309165, LOC106314849, LOC106303549, LOC106334887, LOC106318290, LOC106317076, LOC106312177, LOC106331036, LOC106311981, LOC106300039, LOC106344070, LOC106294839, LOC106326288, LOC106307698, LOC106310026, LOC106301175, LOC106320425, LOC106342397, LOC106326689, LOC106296087, LOC106312353, LOC106304030,
LOC106296448, LOC106306093, LOC106295031, LOC106330237, LOC106317831, LOC106298896, LOC106317589, LOC106308195, LOC106306211, LOC106337601, LOC106292473, LOC106329632, LOC106327163, LOC106344291, LOC106316252, LOC106294616, LOC106298936, LOC106309373, LOC106340885, LOC106307767, LOC106293628, LOC106329788, LOC106323370, LOC106339889, LOC106308249,
LOC106322820, LOC106335609, LOC106311017, LOC106307724, LOC106306943, LOC106331908, LOC106325449, LOC106310080, LOC106336865, LOC106322520, LOC106294687, LOC106316545, LOC106304545, LOC106325574, LOC106337189, LOC106307670, LOC106301105, LOC106323883, LOC106339661, LOC106342955, LOC106304533, LOC106308042, LOC106312409, LOC106300751, LOC106340179,
LOC106323151, LOC106330390, LOC106304808, LOC106292588, LOC106305242, LOC106304845, LOC106335425, LOC106328242, LOC106329634, LOC106337651, LOC106296388, LOC106339805, LOC106319484, LOC106331290, LOC106313312, LOC106310066, LOC106296876, TRNAS-GCU, LOC106328755, LOC106330432, LOC106295045, LOC106333617, LOC106343583, LOC106309569, LOC106309330,
LOC106302873, LOC106335978, LOC106330247, LOC106334101, LOC106331345, LOC106328630, LOC106319885, LOC106304375, LOC106324245, LOC106294930, LOC106294164, LOC106307005, LOC106342299, LOC106300397, LOC106298469, LOC106324182, LOC106327005, LOC106344193, LOC106336302, LOC106300999, LOC106339837, LOC106309689, LOC106312012, LOC106331010, LOC106318783,
LOC106313623, LOC106320417, LOC106334372, LOC106334907, LOC106320400, LOC106333227, LOC106306324, LOC106331516, LOC106344439, LOC106300134, LOC106313251, LOC106317659, LOC106327871, LOC106292181, LOC106333307, LOC106308611, LOC106292739, LOC106320652, LOC106306058, LOC106298962, LOC106339846, LOC106299190, LOC106332213, LOC106306971, LOC106299951,
LOC106293270, LOC106295791, LOC106322876, LOC106325525, LOC106313402, TRNAT-UGU, LOC106339582, LOC106296969, LOC106327678, LOC106296578, LOC106295432, LOC106343164, LOC106308935, LOC106314970, LOC106336433, LOC106296419, LOC106315082, LOC106327943, LOC106296638, LOC106326253, LOC106308389, LOC106293173, LOC106292647, LOC106343316, LOC106335974,
LOC106292584, LOC106339804, LOC106296845, LOC106307755, LOC106334386, LOC106295009, LOC106301291, LOC106332106, LOC106299942, LOC106324526, LOC106307711, LOC106332715, LOC106337121, LOC106306999, LOC106325822, LOC106343601, LOC106293054, LOC106344641, LOC106303344, LOC106332456, LOC106316079, LOC106305741, LOC106323646, LOC106303891, LOC106334455,
LOC106320676, LOC106317668, LOC106339806, LOC106314392, LOC106319279, LOC106312640, LOC106296781, LOC106333684, LOC106328064, LOC106329381, LOC106329126, LOC106319536, LOC106309446, LOC106310563, LOC106313092, LOC106303755, LOC106338200, LOC106324764, LOC106317159, LOC106312371, LOC106317138, LOC106334065, LOC106320307, LOC106342547, LOC106332334,
LOC106332019, LOC106339253, LOC106301233, LOC106332113, LOC106322723, LOC106304705, LOC106313522, LOC106306753, LOC106323471, LOC106337650, LOC106312750, LOC106336142, LOC106333678, LOC106300727, LOC106307190, LOC106310017, LOC106314896, LOC106295813, LOC106313868, LOC106318489, LOC106331883, LOC106295554, LOC106293314, LOC106342885, LOC106316544,
LOC106294765, LOC106318060, LOC106301212, LOC106306416, LOC106294617, LOC106311764, LOC106332461, LOC106319550, LOC106339549, LOC106320844, LOC106331509, LOC106327219, LOC106307261, LOC106302265, LOC106294439, LOC106297654, LOC106308513, LOC106325476, LOC106310403, LOC106343186, LOC106298350, LOC106295767, LOC106326282, LOC106336639, LOC106299421,
LOC106297863, LOC106333548, LOC106302004, LOC106319208, LOC106340644, LOC106314626, LOC106298669, LOC106297407, LOC106338901, LOC106298025, LOC106323464, LOC106343382, LOC106301431, LOC106337360, LOC106331916, LOC106310391, LOC106342841, LOC106336391, LOC106297684, LOC106299171, LOC106335975, LOC106340403, LOC106335229, LOC106322890, LOC106329684,
LOC106334785, LOC106298646, LOC106343427, LOC106295422, LOC106292543, LOC106314661, LOC106337138, LOC106319098, LOC106321591, LOC106327150, LOC106311716, LOC106323256, LOC106306708, LOC106340324, LOC106328496, LOC106318772, LOC106340938, LOC106304399, LOC106311779, LOC106311682, LOC106335316, LOC106314207, LOC106294515, LOC106308492, LOC106333334,
LOC106326489, LOC106328576, LOC106295069, LOC106340176, LOC106321242, LOC106320536, LOC106307313, LOC106338116, LOC106307186, LOC106318983, LOC106308503, LOC106321727, LOC106331851, LOC106331936, LOC106310002, LOC106297203, LOC106296035, LOC106342669, LOC106323025, LOC106331994, LOC106293608, LOC106332133, LOC106338711, LOC106336452, LOC106312298,
LOC106337084, LOC106334762, LOC106314389, LOC106295420, LOC106318786, LOC106327986, LOC106337873, LOC106318230, LOC106317212, LOC106343113, LOC106343429, LOC106327121, LOC106337709, LOC106342705, LOC106303074, LOC106329278, LOC106341288, LOC106297818, LOC106329956, LOC106313543, LOC106342387, LOC106300657, LOC106336400, LOC106293991, LOC106306566,
TRNAT-AGU, LOC106305615, LOC106332424, LOC106306353, LOC106313777, LOC106310574, LOC106337261, LOC106323048, LOC106324516, LOC106303872, LOC106326075, LOC106309947, LOC106312977, LOC106328215, LOC106330920, LOC106294621, LOC106321499, LOC106330620, LOC106332280, LOC106305397, LOC106303264, LOC106304254, LOC106319911, LOC106332244, LOC106300231,
LOC106301037, LOC106344655, LOC106295324, LOC106308862, LOC106292635, LOC106319119, LOC106312863, LOC106315010, LOC106293725, LOC106338354, LOC106341319, LOC106300650, LOC106331304, LOC106340430, LOC106320611, LOC106307720, LOC106317415, LOC106303895, LOC106300312, LOC106333584, LOC106339643, LOC106343245, LOC106292727, LOC106315590, LOC106326429,
LOC106314891, LOC106298231, LOC106342860, LOC106333341, LOC106307241, LOC106297304, trnP, LOC106342432, LOC106333301, LOC106338810, LOC106300643, LOC106340688, LOC106306318, LOC106343591, LOC106296088, LOC106344875, LOC106318090, LOC106293442, LOC106342440, LOC106326167, LOC106321725, LOC106342002, LOC106325225, LOC106311604, LOC106333117,
LOC106330753, LOC106330276, LOC106306540, LOC106327498, LOC106293609, LOC106314095, LOC106336183, LOC106312807, LOC106314033, LOC106306849, LOC106311532, LOC106338617, LOC106315340, LOC106317021, LOC106320835, LOC106310414, LOC106303064, LOC106310386, LOC106342008, LOC106309483, LOC106292799, LOC106343062, LOC106297679, LOC106319772, LOC106312175,
LOC106320752, LOC106338934, LOC106313329, LOC106331751, LOC106333156, LOC106311618, LOC106318420, LOC106334585, LOC106332050, LOC106331726, LOC106313143, LOC106327389, LOC106326859, LOC106313115, LOC106333447, LOC106339471, LOC106335790, LOC106333452, LOC106345111, LOC106314265, LOC106317419, LOC106305262, LOC106341460, LOC106326518, LOC106336185,
LOC106341743, LOC106344959, LOC106304836, LOC106340769, LOC106297638, LOC106343076, LOC106300341, LOC106300108, LOC106327284, LOC106295978, LOC106334654, LOC106304699, LOC106298794, LOC106316841, LOC106340780, LOC106308626, LOC106337543, LOC106301401, LOC106318097, LOC106314110, LOC106321095, LOC106333374, LOC106295028, LOC106326682, LOC106325350,
LOC106331527, LOC106341218, LOC106330244, LOC106327146, LOC106295972, LOC106318280, LOC106312311, LOC106338966, LOC106328326, LOC106301719, LOC106310555, LOC106319076, LOC106325624, LOC106311117, LOC106314936, LOC106325498, LOC106298283, LOC106317312, LOC106316166, LOC106300437, LOC106334749, LOC106328163, LOC106293115, LOC106313589, LOC106323435,
LOC106293092, LOC106294832, LOC106298945, LOC106299170, LOC106327539, LOC106297192, LOC106326103, LOC106301775, LOC106326954, LOC106321522, LOC106329872, LOC106315865, LOC106310700, LOC106320050, LOC106316264, LOC106342965, LOC106301694, LOC106305032, LOC106343580, LOC106333008, LOC106295604, LOC106314740, LOC106318708, LOC106327997, LOC106308229,
LOC106339261, LOC106324809, LOC106298368, LOC106315645, LOC106322643, LOC106323571, LOC106342455, LOC106334947, LOC106300116, LOC106307864, LOC106300377, LOC106334714, LOC106338755, LOC106297847, LOC106321334, LOC106313186, LOC106345036, LOC106310452, LOC106313430, LOC106319112, LOC106300257, LOC106327186, LOC106343995, LOC106311219, LOC106338230,
LOC106342953, LOC106306647, LOC106296126, LOC106324850, LOC106309343, LOC106302564, LOC106327923, LOC106324247, LOC106316153, LOC106301841, LOC106340991, LOC106315831, LOC106326492, LOC106331021, LOC106309851, LOC106340394, LOC106315756, LOC106302344, LOC106334501, LOC106333965, LOC106343042, LOC106343930, LOC106333650, LOC106342895, LOC106312561,
LOC106296406, LOC106344096, LOC106321123, LOC106301071, LOC106343973, LOC106305381, LOC106298655, LOC106335576, LOC106331638, LOC106329018, LOC106302080, LOC106311480, LOC106345071, LOC106310286, LOC106303204, LOC106293517, LOC106322717, LOC106344831, LOC106293751, LOC106335035, LOC106309329, LOC106296050, LOC106314245, LOC106343489, LOC106331185,
LOC106306474, LOC106295173, LOC106306735, LOC106298868, LOC106341121, LOC106307901, LOC106340822, LOC106296867, LOC106296482, LOC106313587, LOC106324523, LOC106301915, LOC106319105, LOC106337861, LOC106342690, LOC106309739, LOC106294417, LOC106333903, LOC106295492, LOC106316388, LOC106315178, LOC106307930, LOC106305629, LOC106313563, LOC106316037,
LOC106306080, LOC106305610, LOC106320824, LOC106314549, LOC106334519, LOC106323130, LOC106318579, LOC106296509, LOC106329197, LOC106318872, LOC106344628, LOC106328405, LOC106305455, LOC106304913, LOC106327244, LOC106315095, LOC106341341, LOC106305648, LOC106328381, LOC106337536, LOC106313677, LOC106329615, LOC106343866, LOC106296107, LOC106325593,
LOC106312094, LOC106303991, LOC106337653, LOC106320837, LOC106310056, LOC106300130, LOC106319249, LOC106293364, LOC106335453, LOC106341167, LOC106324966, LOC106309593, LOC106317961, LOC106315489, LOC106326177, LOC106335944, orf123, LOC106326794, LOC106292744, LOC106343473, LOC106296020, LOC106334044, LOC106326059, LOC106342934, LOC106293755,
LOC106314368, LOC106305117, LOC106325644, LOC106306619, LOC106300494, LOC106328939, LOC106293580, LOC106299369, LOC106316371, LOC106327360, LOC106314727, LOC106301600, LOC106344244, LOC106304980, LOC106326642, LOC106293331, LOC106326337, LOC106298378, LOC106327318, LOC106331544, LOC106317476, LOC106326335, LOC106317290, LOC106298643, LOC106309278,
LOC106316943, LOC106327702, LOC106334990, LOC106301949, LOC106332101, LOC106328167, LOC106322983, LOC106309537, LOC106304660, LOC106316097, LOC106316269, LOC106329240, LOC106304617, LOC106298287, LOC106339002, LOC106319232, LOC106328048, LOC106310331, LOC106322625, LOC106313171, LOC106307521, LOC106313353, LOC106298550, LOC106311363, LOC106338531,
LOC106329821, LOC106337109, LOC106345029, LOC106315733, LOC106302020, LOC106325958, LOC106292813, LOC106337447, LOC106327445, LOC106300281, LOC106307474, LOC106305636, LOC106293990, LOC106307285, LOC106313487, LOC106344515, LOC106304503, LOC106328589, LOC106297895, LOC106334557, LOC106296411, LOC106305420, LOC106322494, LOC106312949, LOC106342814

Regulon: LOC106336934 targets
